# Citrate cycle (TCA cycle) - Marinibacterium anthonyi
KEGG pathway manh00020
Organism: Marinibacterium anthonyi (Prokaryotes > Bacteria > Alphaproteobacteria > Marinibacterium)
Genes are placed on KEGG's reference pathway by orthology. The organism may not use every step.
Class: Metabolism > Carbohydrate metabolism

Citrate cycle (TCA cycle, Krebs cycle) (module M00009, complete in this genome)
1) Acetyl-CoA + Oxaloacetate <=> Citrate. Citrate + CoA <=> Acetyl-CoA + H2O + Oxaloacetate (R00351, EC 2.3.3.1). Catalysed by citrate synthase: gltA_2 (LA6_002053).
2) Citrate <=> Isocitrate. Citrate <=> cis-Aconitate + H2O (R01325, EC 4.2.1.3). Catalysed by aconitate hydratase 2 / 2-methylisocitrate dehydratase: acnB (LA6_006379); aconitate hydratase A / 2-methylisocitrate dehydratase: acnA (LA6_002345). Then: Isocitrate <=> cis-Aconitate + H2O (R01900, EC 4.2.1.3). Catalysed by aconitate hydratase 2 / 2-methylisocitrate dehydratase: acnB; aconitate hydratase A / 2-methylisocitrate dehydratase: acnA. Alternatively: Citrate <=> Isocitrate (R01324, EC 4.2.1.3). Catalysed by aconitate hydratase 2 / 2-methylisocitrate dehydratase: acnB; aconitate hydratase A / 2-methylisocitrate dehydratase: acnA.
3) Isocitrate => 2-Oxoglutarate. Isocitrate + NADP+ <=> Oxalosuccinate + NADPH + H+ (R01899, EC 1.1.1.42). Catalysed by isocitrate dehydrogenase: icd_1 (LA6_002434), icd_2 (LA6_002934). Then: Oxalosuccinate <=> 2-Oxoglutarate + CO2 (R00268, EC 1.1.1.42). Catalysed by isocitrate dehydrogenase: icd_1, icd_2. Alternatively: Isocitrate + NADP+ <=> 2-Oxoglutarate + CO2 + NADPH + H+ (R00267, EC 1.1.1.42). Catalysed by isocitrate dehydrogenase: icd_1, icd_2.
4) 2-Oxoglutarate + Enzyme N6-(lipoyl)lysine => [Dihydrolipoyllysine-residue succinyltransferase] S-succinyldihydrolipoyllysine. 2-Oxoglutarate + Thiamin diphosphate <=> 3-Carboxy-1-hydroxypropyl-ThPP + CO2 (R00621, EC 1.2.4.2). Catalysed by 2-oxoglutarate dehydrogenase E1 component: sucA (LA6_000976). Then: 3-Carboxy-1-hydroxypropyl-ThPP + Enzyme N6-(lipoyl)lysine <=> [Dihydrolipoyllysine-residue succinyltransferase] S-succinyldihydrolipoyllysine + Thiamin diphosphate (R03316, EC 1.2.4.2). Catalysed by 2-oxoglutarate dehydrogenase E1 component: sucA. Alternatively: 2-Oxoglutarate + Enzyme N6-(lipoyl)lysine <=> [Dihydrolipoyllysine-residue succinyltransferase] S-succinyldihydrolipoyllysine + CO2 (R01700, EC 1.2.4.2). Catalysed by 2-oxoglutarate dehydrogenase E1 component: sucA.
5) [Dihydrolipoyllysine-residue succinyltransferase] S-succinyldihydrolipoyllysine <=> Succinyl-CoA + Enzyme N6-(dihydrolipoyl)lysine. Succinyl-CoA + Enzyme N6-(dihydrolipoyl)lysine <=> CoA + [Dihydrolipoyllysine-residue succinyltransferase] S-succinyldihydrolipoyllysine (R02570, EC 2.3.1.61). Catalysed by 2-oxoglutarate dehydrogenase E2 component (dihydrolipoamide succinyltransferase): sucB (LA6_000975).
6) Enzyme N6-(dihydrolipoyl)lysine <=> Enzyme N6-(lipoyl)lysine. Enzyme N6-(dihydrolipoyl)lysine + NAD+ <=> Enzyme N6-(lipoyl)lysine + NADH + H+ (R07618, EC 1.8.1.4). Catalysed by dihydrolipoyl dehydrogenase: lpd3 (LA6_000972), lpd (LA6_002011).
7) Succinyl-CoA <=> Succinate. ATP + Succinate + CoA <=> ADP + Orthophosphate + Succinyl-CoA (R00405, EC 6.2.1.5). Catalysed by succinyl-CoA synthetase alpha subunit: sucD_1 (LA6_000978), sucD_3 (LA6_005532), sucD_4 (LA6_005538); succinyl-CoA synthetase beta subunit: sucC_1 (LA6_000980), sucC_3 (LA6_005533), sucC_4 (LA6_005539).
8) Succinate <=> Fumarate. Quinone + Succinate <=> Hydroquinone + Fumarate (R02164, EC 1.3.5.1). Catalysed by succinate dehydrogenase flavoprotein subunit: sdhA (LA6_000995); succinate dehydrogenase iron-sulfur subunit: sdhB (LA6_000997); succinate dehydrogenase cytochrome b subunit: sdhC (LA6_000993); succinate dehydrogenase membrane anchor subunit: LA6_000994.
9) Fumarate <=> (S)-Malate. (S)-Malate <=> Fumarate + H2O (R01082, EC 4.2.1.2). Catalysed by fumarate hydratase, class II: fumC_1 (LA6_003275), fumC_2 (LA6_005721).
10) (S)-Malate <=> Oxaloacetate. (S)-Malate + NAD+ <=> Oxaloacetate + NADH + H+ (R00342, EC 1.1.1.37). Catalysed by malate dehydrogenase: mdh (LA6_000984).

Pyruvate oxidation, pyruvate => acetyl-CoA (module M00307, complete in this genome)
1) Pyruvate + Thiamin diphosphate => 2-(alpha-Hydroxyethyl)thiamine diphosphate. Pyruvate + Thiamin diphosphate <=> 2-(alpha-Hydroxyethyl)thiamine diphosphate + CO2 (R00014, EC 1.2.4.1). Catalysed by pyruvate dehydrogenase E1 component subunit alpha: acoA (LA6_001996); pyruvate dehydrogenase E1 component subunit beta: bfmBAB (LA6_001995).
2) 2-(alpha-Hydroxyethyl)thiamine diphosphate + Enzyme N6-(lipoyl)lysine <=> [Dihydrolipoyllysine-residue acetyltransferase] S-acetyldihydrolipoyllysine + Thiamin diphosphate (R03270, EC 1.2.4.1). Catalysed by pyruvate dehydrogenase E1 component subunit alpha: acoA; pyruvate dehydrogenase E1 component subunit beta: bfmBAB.
3) [Dihydrolipoyllysine-residue acetyltransferase] S-acetyldihydrolipoyllysine <=> Acetyl-CoA + Enzyme N6-(dihydrolipoyl)lysine. Acetyl-CoA + Enzyme N6-(dihydrolipoyl)lysine <=> CoA + [Dihydrolipoyllysine-residue acetyltransferase] S-acetyldihydrolipoyllysine (R02569, EC 2.3.1.12). Catalysed by pyruvate dehydrogenase E2 component (dihydrolipoyllysine-residue acetyltransferase): pdhC (LA6_001994).
- Alternative to steps 1-3: Pyruvate => Acetyl-CoA. Pyruvate + CoA + NAD+ <=> Acetyl-CoA + CO2 + NADH + H+ (R00209, EC 1.2.1.104). Catalysed by pyruvate dehydrogenase E1 component subunit alpha: acoA; pyruvate dehydrogenase E1 component subunit beta: bfmBAB; dihydrolipoyl dehydrogenase: lpd3, lpd; pyruvate dehydrogenase E2 component (dihydrolipoyllysine-residue acetyltransferase): pdhC.
4) Enzyme N6-(dihydrolipoyl)lysine <=> Enzyme N6-(lipoyl)lysine. Reaction R07618 (lpd3, lpd), as in step 6 of module M00009.

Further reactions
- Oxaloacetate => Phosphoenolpyruvate. ATP + Oxaloacetate <=> ADP + Phosphoenolpyruvate + CO2 (R00341, EC 4.1.1.49). Catalysed by phosphoenolpyruvate carboxykinase (ATP): pckA (LA6_004418).
- Pyruvate => Oxaloacetate. ATP + Pyruvate + HCO3- <=> ADP + Orthophosphate + Oxaloacetate (R00344, EC 6.4.1.1). Catalysed by pyruvate carboxylase: cfiB (LA6_003654).

Modules complete in this genome
- Citrate cycle, first carbon oxidation, oxaloacetate => 2-oxoglutarate (M00010)
- Citrate cycle, second carbon oxidation, 2-oxoglutarate => oxaloacetate (M00011)
- Gluconeogenesis, oxaloacetate => fructose-6P (M00003)
- Citrate cycle (TCA cycle, Krebs cycle) (M00009)
- Pyruvate oxidation, pyruvate => acetyl-CoA (M00307)
